L-methionine biosynthesis via de novo pathway in Thalassoglobus polymorphus

Class: Amino-acid biosynthesis. Proteins placed by automatic annotation (unreviewed entries).

Sub-pathway: L-homoserine from L-aspartate
Step 1 of 3: aspartate kinase (EC 2.7.2.4). Genes: lysC (Mal48_48980, A0A517QVG6)
  L-aspartate + ATP = 4-phospho-L-aspartate + ADP [RHEA:23776]
Step 2 of 3: aspartate-semialdehyde dehydrogenase (EC 1.2.1.11). Genes: asd (Mal48_31120, A0A517QQE8)
  L-aspartate 4-semialdehyde + phosphate + NADP(+) = 4-phospho-L-aspartate + NADPH + H(+) [RHEA:24284]
Step 3 of 3: homoserine dehydrogenase (EC 1.1.1.3). Genes: hom (Mal48_21260, A0A517QML8)
  L-homoserine + NADP(+) = L-aspartate 4-semialdehyde + NADPH + H(+) [RHEA:15761]

Sub-pathway: L-methionine from L-homocysteine (MetH route)
Step 1 of 1: methionine synthase (EC 2.1.1.13). Genes: metH (Mal48_02460, A0A517QHA6)
  (6S)-5-methyl-5,6,7,8-tetrahydrofolate + L-homocysteine = (6S)-5,6,7,8-tetrahydrofolate + L-methionine [RHEA:11172]

Sub-pathway: O-acetyl-L-homoserine from L-homoserine
Step 1 of 1: homoserine O-acetyltransferase (EC 2.3.1.31). Genes: metX (Mal48_41440, A0A517QTA2)
  L-homoserine + acetyl-CoA = O-acetyl-L-homoserine + CoA [RHEA:13701]
